Phosphatidylglycerol biosynthesis in [Clostridium] asparagiforme DSM 15981

Class: Phospholipid metabolism. Proteins placed by automatic annotation (unreviewed entries).

Sub-pathway: phosphatidylglycerol from CDP-diacylglycerol
Step 1 of 2: CDP-diacylglycerol--glycerol-3-phosphate 1-phosphatidyltransferase (EC 2.7.8.5). Genes: pgsA (CLOSTASPAR_02819, C0D0N2)
  a CDP-1,2-diacyl-sn-glycerol + sn-glycerol 3-phosphate = a 1,2-diacyl-sn-glycero-3-phospho-(1'-sn-glycero-3'-phosphate) + CMP + H(+) [RHEA:12593]
